Lipoprotein biosynthesis (signal peptide cleavage) in Paenibacillus hemerocallicola

Class: Protein modification. Proteins placed by automatic annotation (unreviewed entries).

Other members. Genes: lspA (FE784_19435, A0A5C4T6J8), lspA (FE784_10305, A0A5C4TCU4)
